Regulon: Cc10_g07170 targets
Species: Coffea canephora
Database: PlantRegMap
Method: promoter scan with the factor's binding motif, no further support

Genes with the motif in their promoter (841):
Cc00_g00190, Cc00_g00290, Cc00_g00460, Cc00_g01020, Cc00_g01150, Cc00_g01620, Cc00_g02330, Cc00_g02700, Cc00_g02740, Cc00_g03460, Cc00_g03550, Cc00_g03740, Cc00_g04120, Cc00_g04410, Cc00_g04560, Cc00_g05520, Cc00_g05940, Cc00_g06160, Cc00_g06440, Cc00_g06600, Cc00_g06780, Cc00_g07410, Cc00_g07630, Cc00_g07820, Cc00_g07970,
Cc00_g08090, Cc00_g08100, Cc00_g08450, Cc00_g08690, Cc00_g08750, Cc00_g08960, Cc00_g09110, Cc00_g09320, Cc00_g09340, Cc00_g10930, Cc00_g12260, Cc00_g12370, Cc00_g12440, Cc00_g12610, Cc00_g12840, Cc00_g13130, Cc00_g13350, Cc00_g13550, Cc00_g14110, Cc00_g14120, Cc00_g14700, Cc00_g14960, Cc00_g15540, Cc00_g16980, Cc00_g18160,
Cc00_g18400, Cc00_g18440, Cc00_g18910, Cc00_g18960, Cc00_g19020, Cc00_g19730, Cc00_g19860, Cc00_g20020, Cc00_g20750, Cc00_g20940, Cc00_g21040, Cc00_g21110, Cc00_g21290, Cc00_g21720, Cc00_g22600, Cc00_g22650, Cc00_g22870, Cc00_g22880, Cc00_g23160, Cc00_g23380, Cc00_g23480, Cc00_g24180, Cc00_g24280, Cc00_g26330, Cc00_g26770,
Cc00_g28460, Cc00_g28920, Cc00_g29070, Cc00_g29280, Cc00_g29920, Cc00_g30550, Cc00_g31190, Cc00_g31390, Cc00_g31820, Cc00_g31890, Cc00_g32000, Cc00_g32590, Cc00_g33360, Cc00_g33370, Cc00_g33590, Cc00_g34060, Cc00_g35100, Cc00_g35410, Cc00_g35750, Cc00_g35970, Cc01_g01270, Cc01_g01570, Cc01_g02040, Cc01_g03310, Cc01_g03320,
Cc01_g03610, Cc01_g04560, Cc01_g04960, Cc01_g05330, Cc01_g05360, Cc01_g05390, Cc01_g05440, Cc01_g06090, Cc01_g06420, Cc01_g06560, Cc01_g07250, Cc01_g07310, Cc01_g07520, Cc01_g07590, Cc01_g08170, Cc01_g08800, Cc01_g08890, Cc01_g09340, Cc01_g09460, Cc01_g09890, Cc01_g09920, Cc01_g10050, Cc01_g10120, Cc01_g10790, Cc01_g11500,
Cc01_g11800, Cc01_g11860, Cc01_g12580, Cc01_g12590, Cc01_g13100, Cc01_g13690, Cc01_g13890, Cc01_g14010, Cc01_g14370, Cc01_g14770, Cc01_g15110, Cc01_g15360, Cc01_g15560, Cc01_g15600, Cc01_g15690, Cc01_g15950, Cc01_g16200, Cc01_g16540, Cc01_g16710, Cc01_g16960, Cc01_g17130, Cc01_g17270, Cc01_g17730, Cc01_g18220, Cc01_g18480,
Cc01_g19930, Cc01_g20080, Cc01_g20170, Cc01_g20480, Cc01_g20890, Cc01_g21090, Cc01_g21270, Cc01_g21390, Cc01_g21510, Cc01_g21590, Cc01_g21620, Cc02_g00080, Cc02_g00450, Cc02_g00720, Cc02_g01670, Cc02_g01980, Cc02_g02150, Cc02_g02300, Cc02_g02360, Cc02_g02570, Cc02_g03050, Cc02_g04290, Cc02_g04340, Cc02_g05090, Cc02_g05990,
Cc02_g06620, Cc02_g06820, Cc02_g07290, Cc02_g07320, Cc02_g07510, Cc02_g07920, Cc02_g08200, Cc02_g08470, Cc02_g08490, Cc02_g08560, Cc02_g08760, Cc02_g09700, Cc02_g09860, Cc02_g10500, Cc02_g11090, Cc02_g11290, Cc02_g11340, Cc02_g11620, Cc02_g11790, Cc02_g11910, Cc02_g12080, Cc02_g12760, Cc02_g13010, Cc02_g13090, Cc02_g13100,
Cc02_g13150, Cc02_g13680, Cc02_g13830, Cc02_g13910, Cc02_g14220, Cc02_g14730, Cc02_g15030, Cc02_g15180, Cc02_g15210, Cc02_g15320, Cc02_g15500, Cc02_g16020, Cc02_g16050, Cc02_g16220, Cc02_g16320, Cc02_g16530, Cc02_g16860, Cc02_g18710, Cc02_g18960, Cc02_g18970, Cc02_g19010, Cc02_g19200, Cc02_g19270, Cc02_g19540, Cc02_g19910,
Cc02_g19940, Cc02_g19950, Cc02_g20040, Cc02_g20110, Cc02_g20330, Cc02_g21160, Cc02_g21240, Cc02_g21540, Cc02_g21610, Cc02_g21670, Cc02_g21740, Cc02_g21970, Cc02_g22050, Cc02_g22160, Cc02_g22260, Cc02_g22270, Cc02_g22520, Cc02_g23190, Cc02_g23410, Cc02_g23430, Cc02_g23640, Cc02_g24030, Cc02_g24060, Cc02_g24240, Cc02_g24580,
Cc02_g24640, Cc02_g24780, Cc02_g24920, Cc02_g25270, Cc02_g25300, Cc02_g25430, Cc02_g25580, Cc02_g25690, Cc02_g25800, Cc02_g26240, Cc02_g26360, Cc02_g26740, Cc02_g26830, Cc02_g26870, Cc02_g26880, Cc02_g27070, Cc02_g27820, Cc02_g28390, Cc02_g29120, Cc02_g30040, Cc02_g30250, Cc02_g31240, Cc02_g32200, Cc02_g32430, Cc02_g32790,
Cc02_g32800, Cc02_g32830, Cc02_g33240, Cc02_g34050, Cc02_g34120, Cc02_g34610, Cc02_g34760, Cc02_g35360, Cc02_g35650, Cc02_g35720, Cc02_g36070, Cc02_g36240, Cc02_g36620, Cc02_g36690, Cc02_g36850, Cc02_g36870, Cc02_g37870, Cc02_g38120, Cc02_g38130, Cc02_g38150, Cc02_g38380, Cc02_g38430, Cc02_g38570, Cc02_g38670, Cc02_g39180,
Cc02_g39330, Cc02_g39420, Cc02_g39680, Cc02_g39810, Cc03_g00240, Cc03_g00280, Cc03_g00370, Cc03_g00640, Cc03_g00660, Cc03_g00740, Cc03_g00800, Cc03_g00820, Cc03_g00830, Cc03_g01320, Cc03_g01420, Cc03_g01750, Cc03_g02030, Cc03_g02460, Cc03_g02470, Cc03_g02510, Cc03_g03060, Cc03_g03250, Cc03_g03660, Cc03_g04030, Cc03_g04520,
Cc03_g04600, Cc03_g04680, Cc03_g04730, Cc03_g04740, Cc03_g04960, Cc03_g05910, Cc03_g05920, Cc03_g07060, Cc03_g07090, Cc03_g07190, Cc03_g07530, Cc03_g07590, Cc03_g07650, Cc03_g07940, Cc03_g08490, Cc03_g08610, Cc03_g09040, Cc03_g09590, Cc03_g09770, Cc03_g09960, Cc03_g10140, Cc03_g10520, Cc03_g10550, Cc03_g10570, Cc03_g10800,
Cc03_g11000, Cc03_g11020, Cc03_g11080, Cc03_g11190, Cc03_g11540, Cc03_g11890, Cc03_g11900, Cc03_g11920, Cc03_g12110, Cc03_g12140, Cc03_g13260, Cc03_g13310, Cc03_g13660, Cc03_g13790, Cc03_g13820, Cc03_g13940, Cc03_g14080, Cc03_g14440, Cc03_g14540, Cc03_g14630, Cc03_g14830, Cc03_g14980, Cc03_g15800, Cc04_g00160, Cc04_g00340,
Cc04_g00640, Cc04_g01120, Cc04_g01300, Cc04_g01530, Cc04_g01700, Cc04_g02090, Cc04_g02280, Cc04_g02340, Cc04_g02590, Cc04_g02600, Cc04_g03170, Cc04_g03770, Cc04_g03780, Cc04_g03790, Cc04_g04400, Cc04_g04450, Cc04_g04910, Cc04_g05000, Cc04_g05020, Cc04_g05090, Cc04_g05210, Cc04_g05530, Cc04_g05720, Cc04_g05960, Cc04_g06200,
Cc04_g06260, Cc04_g06290, Cc04_g06880, Cc04_g07170, Cc04_g07340, Cc04_g07410, Cc04_g07800, Cc04_g07840, Cc04_g07890, Cc04_g08160, Cc04_g08210, Cc04_g08220, Cc04_g08550, Cc04_g09590, Cc04_g09830, Cc04_g10250, Cc04_g10300, Cc04_g10530, Cc04_g10550, Cc04_g10640, Cc04_g10950, Cc04_g11140, Cc04_g11410, Cc04_g12110, Cc04_g12140,
Cc04_g12400, Cc04_g12450, Cc04_g12840, Cc04_g13000, Cc04_g13200, Cc04_g13280, Cc04_g13340, Cc04_g13490, Cc04_g13580, Cc04_g14420, Cc04_g14690, Cc04_g14930, Cc04_g15250, Cc04_g16040, Cc04_g16610, Cc04_g16860, Cc04_g17220, Cc05_g00400, Cc05_g00610, Cc05_g00970, Cc05_g01080, Cc05_g01450, Cc05_g01460, Cc05_g01500, Cc05_g01510,
Cc05_g01640, Cc05_g01870, Cc05_g02060, Cc05_g02680, Cc05_g03120, Cc05_g03190, Cc05_g03800, Cc05_g04490, Cc05_g04600, Cc05_g04890, Cc05_g05060, Cc05_g05430, Cc05_g05700, Cc05_g06010, Cc05_g06080, Cc05_g06790, Cc05_g07690, Cc05_g08120, Cc05_g08380, Cc05_g09380, Cc05_g09390, Cc05_g10690, Cc05_g10840, Cc05_g11430, Cc05_g11650,
Cc05_g11790, Cc05_g12220, Cc05_g12640, Cc05_g12660, Cc05_g12810, Cc05_g12850, Cc05_g12950, Cc05_g13200, Cc05_g13430, Cc05_g13720, Cc05_g14370, Cc05_g14680, Cc05_g15260, Cc05_g15530, Cc05_g15930, Cc05_g16450, Cc05_g16570, Cc06_g00190, Cc06_g00280, Cc06_g00320, Cc06_g00820, Cc06_g01870, Cc06_g02280, Cc06_g02300, Cc06_g02420,
Cc06_g02820, Cc06_g03300, Cc06_g03370, Cc06_g04020, Cc06_g04060, Cc06_g04560, Cc06_g05220, Cc06_g05330, Cc06_g05560, Cc06_g05570, Cc06_g05960, Cc06_g06020, Cc06_g06030, Cc06_g06790, Cc06_g07280, Cc06_g07310, Cc06_g07960, Cc06_g08230, Cc06_g08410, Cc06_g08690, Cc06_g09160, Cc06_g09390, Cc06_g09630, Cc06_g09650, Cc06_g09680,
Cc06_g10160, Cc06_g10600, Cc06_g11390, Cc06_g11540, Cc06_g12600, Cc06_g13120, Cc06_g13160, Cc06_g13220, Cc06_g13380, Cc06_g13430, Cc06_g13520, Cc06_g13540, Cc06_g14060, Cc06_g14440, Cc06_g15060, Cc06_g15460, Cc06_g15480, Cc06_g15600, Cc06_g15920, Cc06_g16400, Cc06_g16440, Cc06_g17430, Cc06_g18320, Cc06_g18450, Cc06_g18570,
Cc06_g18610, Cc06_g18830, Cc06_g18930, Cc06_g19510, Cc06_g19560, Cc06_g19690, Cc06_g20390, Cc06_g20510, Cc06_g20710, Cc06_g21620, Cc06_g22120, Cc06_g22620, Cc06_g22980, Cc06_g23160, Cc06_g23530, Cc07_g00520, Cc07_g00760, Cc07_g01120, Cc07_g02340, Cc07_g02670, Cc07_g03760, Cc07_g03790, Cc07_g03920, Cc07_g04100, Cc07_g04300,
Cc07_g04550, Cc07_g04660, Cc07_g05320, Cc07_g05940, Cc07_g06160, Cc07_g06260, Cc07_g06280, Cc07_g06510, Cc07_g07120, Cc07_g07550, Cc07_g07720, Cc07_g07840, Cc07_g08800, Cc07_g10160, Cc07_g10520, Cc07_g10660, Cc07_g10790, Cc07_g11060, Cc07_g11240, Cc07_g11600, Cc07_g11770, Cc07_g12310, Cc07_g12430, Cc07_g12570, Cc07_g12600,
Cc07_g13130, Cc07_g13680, Cc07_g14040, Cc07_g14120, Cc07_g14150, Cc07_g14360, Cc07_g14600, Cc07_g14830, Cc07_g14900, Cc07_g15060, Cc07_g15080, Cc07_g15250, Cc07_g15560, Cc07_g15710, Cc07_g15730, Cc07_g15870, Cc07_g15920, Cc07_g16010, Cc07_g16270, Cc07_g16770, Cc07_g16950, Cc07_g17490, Cc07_g17850, Cc07_g18670, Cc07_g18740,
Cc07_g19010, Cc07_g19410, Cc07_g19520, Cc07_g19850, Cc07_g20120, Cc07_g20180, Cc07_g20230, Cc07_g20840, Cc07_g20980, Cc07_g21360, Cc08_g00420, Cc08_g00490, Cc08_g00840, Cc08_g00860, Cc08_g01000, Cc08_g01240, Cc08_g01310, Cc08_g01900, Cc08_g02290, Cc08_g02570, Cc08_g02600, Cc08_g02670, Cc08_g02710, Cc08_g02820, Cc08_g02870,
Cc08_g02880, Cc08_g04610, Cc08_g05580, Cc08_g05670, Cc08_g06030, Cc08_g06110, Cc08_g06480, Cc08_g06720, Cc08_g06980, Cc08_g07050, Cc08_g07240, Cc08_g07260, Cc08_g07590, Cc08_g07710, Cc08_g08330, Cc08_g09230, Cc08_g09490, Cc08_g09860, Cc08_g10150, Cc08_g10180, Cc08_g10320, Cc08_g10340, Cc08_g10940, Cc08_g11400, Cc08_g11480,
Cc08_g11520, Cc08_g11840, Cc08_g13270, Cc08_g13300, Cc08_g13800, Cc08_g13880, Cc08_g14060, Cc08_g14110, Cc08_g14190, Cc08_g14770, Cc08_g14990, Cc08_g15070, Cc08_g15500, Cc08_g15600, Cc08_g15680, Cc08_g15920, Cc08_g15960, Cc08_g16200, Cc08_g16320, Cc08_g16410, Cc08_g16440, Cc08_g16620, Cc08_g16900, Cc08_g16950, Cc09_g00280,
Cc09_g00530, Cc09_g00710, Cc09_g01220, Cc09_g01320, Cc09_g01580, Cc09_g02030, Cc09_g02070, Cc09_g02740, Cc09_g02780, Cc09_g03230, Cc09_g03440, Cc09_g03470, Cc09_g03590, Cc09_g03600, Cc09_g04600, Cc09_g05070, Cc09_g05140, Cc09_g05600, Cc09_g05640, Cc09_g06120, Cc09_g06180, Cc09_g06480, Cc09_g07540, Cc09_g07700, Cc09_g07710,
Cc09_g08070, Cc09_g08670, Cc09_g08680, Cc09_g08990, Cc09_g09400, Cc09_g09730, Cc10_g00660, Cc10_g01270, Cc10_g01380, Cc10_g01520, Cc10_g02140, Cc10_g02170, Cc10_g02220, Cc10_g02300, Cc10_g02650, Cc10_g02740, Cc10_g03360, Cc10_g03570, Cc10_g03700, Cc10_g04270, Cc10_g05280, Cc10_g05470, Cc10_g06170, Cc10_g06570, Cc10_g06780,
Cc10_g07390, Cc10_g07460, Cc10_g07640, Cc10_g07870, Cc10_g08020, Cc10_g08090, Cc10_g08230, Cc10_g08560, Cc10_g08700, Cc10_g09130, Cc10_g09780, Cc10_g09910, Cc10_g10010, Cc10_g10650, Cc10_g11820, Cc10_g11940, Cc10_g12130, Cc10_g12430, Cc10_g12610, Cc10_g12810, Cc10_g13090, Cc10_g13340, Cc10_g13380, Cc10_g13420, Cc10_g14100,
Cc10_g14110, Cc10_g14650, Cc10_g14920, Cc10_g14950, Cc10_g15450, Cc10_g16180, Cc10_g16400, Cc10_g16480, Cc11_g00060, Cc11_g00380, Cc11_g01300, Cc11_g02210, Cc11_g02230, Cc11_g02540, Cc11_g02770, Cc11_g02970, Cc11_g02980, Cc11_g03100, Cc11_g03130, Cc11_g03240, Cc11_g03630, Cc11_g05460, Cc11_g05900, Cc11_g06520, Cc11_g07130,
Cc11_g07290, Cc11_g08500, Cc11_g08610, Cc11_g08620, Cc11_g08820, Cc11_g08890, Cc11_g09660, Cc11_g09850, Cc11_g10560, Cc11_g11250, Cc11_g11820, Cc11_g12330, Cc11_g12400, Cc11_g12960, Cc11_g13110, Cc11_g13170, Cc11_g13220, Cc11_g13430, Cc11_g13490, Cc11_g13620, Cc11_g13640, Cc11_g13780, Cc11_g13920, Cc11_g13960, Cc11_g14170,
Cc11_g14380, Cc11_g14690, Cc11_g14960, Cc11_g15050, Cc11_g15210, Cc11_g15230, Cc11_g15380, Cc11_g15700, Cc11_g15740, Cc11_g15850, Cc11_g15910, Cc11_g16180, Cc11_g16670, Cc11_g16680, Cc11_g16780, Cc11_g17370
